MapMan bin: Protein modification > cysteine disulfide formation > apoplast > atypical quiescin sulfhydryl oxidase (QSOX)
Species: Oryza sativa Japonica Group
Database: MapMan bin assignment (MapMan store resource 541)
Identifier: 18.12.4.1
Parent bin: Protein modification > cysteine disulfide formation > apoplast

Genes assigned to this bin (1):
- LOC4339541 (sulfhydryl oxidase 1-like)
